Organism: Corynebacterium wankanglinii. Proteins placed by automatic annotation (unreviewed entries).

Sub-pathway: CoA from (R)-pantothenate
Step 1 of 5: pantothenate kinase (EC 2.7.1.33). Genes: coaA (HMA55_06240, A0A7H0KBT1)
  (R)-pantothenate + ATP = (R)-4'-phosphopantothenate + ADP + H(+) [RHEA:16373]
Step 3 of 5: phosphopantothenoylcysteine decarboxylase (EC 4.1.1.36); phosphopantothenate--cysteine ligase (CTP) (EC 6.3.2.5). Genes: coaBC (HMA55_03665, A0A7H0K8I3)
  N-[(R)-4-phosphopantothenoyl]-L-cysteine + H(+) = (R)-4'-phosphopantetheine + CO2 [RHEA:16793]
  (R)-4'-phosphopantothenate + L-cysteine + CTP = N-[(R)-4-phosphopantothenoyl]-L-cysteine + CMP + diphosphate + H(+) [RHEA:19397]
Step 4 of 5: pantetheine-phosphate adenylyltransferase (EC 2.7.7.3). Genes: coaD (HMA55_10100, A0A7H0K836)
  (R)-4'-phosphopantetheine + ATP + H(+) = 3'-dephospho-CoA + diphosphate [RHEA:19801]
Step 5 of 5: dephospho-CoA kinase (EC 2.7.1.24). Genes: coaE (HMA55_10045, A0A7V9A2U4)
  3'-dephospho-CoA + ATP = ADP + CoA + H(+) [RHEA:18245]

Pathway: coenzyme A biosynthesis (cofactor biosynthesis) in Corynebacterium wankanglinii.
